Fatty acid metabolism in Neopipo cinnamomea

Class: Lipid metabolism. Proteins placed by automatic annotation (unreviewed entries).

Member: palmitoyl-CoA hydrolase (EC 3.1.2.2). Genes: Acot11 (NEOCIN_R09247, A0A7K4QLU0)
  hexadecanoyl-CoA + H2O = hexadecanoate + CoA + H(+) [RHEA:16645]
  tetradecanoyl-CoA + H2O = tetradecanoate + CoA + H(+) [RHEA:40119]
  dodecanoyl-CoA + H2O = dodecanoate + CoA + H(+) [RHEA:30135]
  butanoyl-CoA + H2O = butanoate + CoA + H(+) [RHEA:40111]
Other members. Genes: Tmem189 (NEOCIN_R03109, A0A7K4QG96)
